Glycolysis in Dialister massiliensis Marseille-P5638

Genome GCF_900343095.1 (Negativicutes); 9 of 18 orthologous groups present.

- Pgi, Glucose-6-phosphate isomerase (COG0166; EC 5.3.1.9): DHT67_RS02720 (WP_174182949.1, 461 aa), DHT67_RS09000 (WP_108850667.1, 468 aa)
  alpha-D-glucose 6-phosphate = beta-D-fructose 6-phosphate
- PfkA, 6-phosphofructokinase, ATP- or PPi-dependent (COG0205; EC 2.7.1.11;EC 2.7.1.90): DHT67_RS08095 (WP_022382011.1, 331 aa)
  beta-D-fructose 6-phosphate + ATP = beta-D-fructose 1,6-bisphosphate + ADP + H(+); beta-D-fructose 6-phosphate + diphosphate = beta-D-fructose 1,6-bisphosphate + phosphate + H(+)
- RbsK, 6-phosphofructokinase, ribokinase family (COG0524; EC 2.7.1.11): DHT67_RS02665 (WP_108849855.1, 293 aa)
  beta-D-fructose 6-phosphate + ATP = beta-D-fructose 1,6-bisphosphate + ADP + H(+)
- Fba, Fructose bisphosphate aldolase, class II (COG0191; EC 4.1.2.13): DHT67_RS02105 (WP_022381637.1, 310 aa)
  beta-D-fructose 1,6-bisphosphate = D-glyceraldehyde 3-phosphate + dihydroxyacetone phosphate
- TpiA, Triosephosphate isomerase (COG0149; EC 5.3.1.1): DHT67_RS00660 (WP_108849647.1, 248 aa)
  D-glyceraldehyde 3-phosphate = dihydroxyacetone phosphate
- GapA, Glyceraldehyde-3-phosphate dehydrogenase (COG0057; EC 1.2.1.12): DHT67_RS00650 (WP_174182966.1, 336 aa)
  D-glyceraldehyde 3-phosphate + phosphate + NAD(+) = (2R)-3-phospho-glyceroyl phosphate + NADH + H(+)
- Pgk, 3-phosphoglycerate kinase (COG0126; EC 2.7.2.3): DHT67_RS00655 (WP_108850868.1, 395 aa)
  (2R)-3-phosphoglycerate + ATP = (2R)-3-phospho-glyceroyl phosphate + ADP
- GpmA, Phosphoglycerate mutase, BPG-dependent (COG0588; EC 5.4.2.11): DHT67_RS00565 (WP_022382445.1, 249 aa)
  (2R)-2-phosphoglycerate = (2R)-3-phosphoglycerate
- Eno, Enolase (COG0148; EC 4.2.1.11): DHT67_RS00665 (WP_108849648.1, 432 aa)
  (2R)-2-phosphoglycerate = phosphoenolpyruvate + H2O
Not found in this genome: Glk (COG0837), Hxk (COG5026), OxdD (COG2140), Pfk2 (COG4809), Fba1 (COG3588), FbaB (COG1830), GpmI (COG0696), ApgM (COG3635), PykF (COG0469)
